# Photosynthesis > photophosphorylation > photosystem II > assembly > stabilizing factor (Psb33)

Organism: Quercus lobata
Source: MapMan bin assignment (PLAZA 5.0)

Genes assigned to this bin (3):
- LOC115960945 (uncharacterized LOC115960945)
- QL09p003744
- QL09p003724

Identifier: 1.1.1.3.13
Parent bin: Photosynthesis > photophosphorylation > photosystem II > assembly
